Transport, extracellular in Bifidobacterium longum ERR2221409 (part 2 of 2)
Subsystem of AGORA2 Bifidobacterium longum ERR2221409, a genome-scale metabolic model of Bifidobacterium longum ERR2221409, version 2.01. It holds 156 reactions and 70 genes.

76. L-isoleucine transport via ABC system
   ATP [cytosol] + H2O [cytosol] + L-isoleucine [extracellular space] => ADP [cytosol] + H+ [cytosol] + L-isoleucine [cytosol] + phosphate [cytosol]
   Genes: ERR2221409.contigs.RAST.CDS.234 or (ERR2221409.contigs.RAST.CDS.236 or ERR2221409.contigs.RAST.CDS.235) or ERR2221409.contigs.RAST.CDS.232 or ERR2221409.contigs.RAST.CDS.233 or ERR2221409.contigs.RAST.CDS.231
   MetaNetX MNXR3094

77. L-isoleucine reversible transport via proton symport
   H+ [extracellular space] + L-isoleucine [extracellular space] <=> H+ [cytosol] + L-isoleucine [cytosol]
   Genes: ERR2221409.contigs.RAST.CDS.213
   MetaNetX MNXR3095

78. Isomaltose transport via ABC system
   ATP [cytosol] + H2O [cytosol] + Isomaltose, Brachiose [extracellular space] => ADP [cytosol] + H+ [cytosol] + Isomaltose, Brachiose [cytosol] + phosphate [cytosol]

79. Lithocholate exporter
   lithocholate [cytosol] + H+ [cytosol] <=> lithocholate [extracellular space] + H+ [extracellular space]

80. lactose transport via ABC system (import)
   ATP [cytosol] + H2O [cytosol] + Lactose [extracellular space] => ADP [cytosol] + H+ [cytosol] + Lactose [cytosol] + phosphate [cytosol]
   MetaNetX MNXR3207

81. L-leucine transport via ABC system
   ATP [cytosol] + H2O [cytosol] + L-leucine [extracellular space] => ADP [cytosol] + H+ [cytosol] + L-leucine [cytosol] + phosphate [cytosol]
   Genes: ERR2221409.contigs.RAST.CDS.234 or (ERR2221409.contigs.RAST.CDS.236 or ERR2221409.contigs.RAST.CDS.235) or ERR2221409.contigs.RAST.CDS.232 or ERR2221409.contigs.RAST.CDS.233 or ERR2221409.contigs.RAST.CDS.231
   MetaNetX MNXR3222

82. L-leucine reversible transport via proton symport
   H+ [extracellular space] + L-leucine [extracellular space] <=> H+ [cytosol] + L-leucine [cytosol]
   Genes: ERR2221409.contigs.RAST.CDS.213
   MetaNetX MNXR3223

83. L-lysine reversible transport via proton symport
   H+ [extracellular space] + L-lysine [extracellular space] <=> H+ [cytosol] + L-lysine [cytosol]
   MetaNetX MNXR3355

84. L-Lactate Reversible Transport via Proton Symport
   H+ [extracellular space] + L-lactate [extracellular space] <=> H+ [cytosol] + L-lactate [cytosol]
   MetaNetX MNXR101277

85. Valerate Transport via Proton Symport, Reversible
   Valeric Acid [extracellular space] + H+ [extracellular space] <=> Valeric Acid [cytosol] + H+ [cytosol]

86. maltohexaose transport via ABC system
   ATP [cytosol] + H2O [cytosol] + Maltohexaose [extracellular space] => ADP [cytosol] + H+ [cytosol] + Maltohexaose [cytosol] + phosphate [cytosol]
   Genes: ERR2221409.contigs.RAST.CDS.1038 or ERR2221409.contigs.RAST.CDS.1416 or (ERR2221409.contigs.RAST.CDS.1573 or ERR2221409.contigs.RAST.CDS.1036)
   MetaNetX MNXR55687

87. Maltotriose transport via ABC system, EC 3.6.3
   ATP [cytosol] + H2O [cytosol] + maltotriose [extracellular space] => ADP [cytosol] + H+ [cytosol] + maltotriose [cytosol] + phosphate [cytosol]
   Genes: ERR2221409.contigs.RAST.CDS.1038 and unknown gene and (ERR2221409.contigs.RAST.CDS.1036 or ERR2221409.contigs.RAST.CDS.1573) and ERR2221409.contigs.RAST.CDS.1416
   MetaNetX MNXR55689

88. maltose transport via ABC system, EC 3.6.3.19
   ATP [cytosol] + H2O [cytosol] + Maltose [extracellular space] => ADP [cytosol] + H+ [cytosol] + Maltose [cytosol] + phosphate [cytosol]
   Genes: ERR2221409.contigs.RAST.CDS.1416 or ((ERR2221409.contigs.RAST.CDS.1392 or ERR2221409.contigs.RAST.CDS.2019 or ERR2221409.contigs.RAST.CDS.1037 or ERR2221409.contigs.RAST.CDS.1400) and (ERR2221409.contigs.RAST.CDS.1396 or ERR2221409.contigs.RAST.CDS.371 or ERR2221409.contigs.RAST.CDS.1401 or ERR2221409.contigs.RAST.CDS.1393) and ERR2221409.contigs.RAST.CDS.1399) or ((ERR2221409.contigs.RAST.CDS.1573 or ERR2221409.contigs.RAST.CDS.1036) and unknown gene and ERR2221409.contigs.RAST.CDS.1038)
   MetaNetX MNXR3403

89. maltose transport via PEP:Pyr PTS
   Maltose [extracellular space] + Phosphoenolpyruvate [cytosol] => Maltose 6-phosphate [cytosol] + Pyruvate [cytosol]
   Genes: ERR2221409.contigs.RAST.CDS.1588 and unknown genes and ERR2221409.contigs.RAST.CDS.1587
   MetaNetX MNXR3404

90. mannotriose transport via ABC transporter
   ATP [cytosol] + H2O [cytosol] + mannotriose (beta-1,4) [extracellular space] => ADP [cytosol] + H+ [cytosol] + mannotriose (beta-1,4) [cytosol] + phosphate [cytosol]

91. D-mannose transport via PEP:Pyr PTS
   D-Mannose [extracellular space] + Phosphoenolpyruvate [cytosol] => D-Mannose 6-phosphate [cytosol] + Pyruvate [cytosol]
   Genes: unknown genes and ERR2221409.contigs.RAST.CDS.1588 and unknown gene and ERR2221409.contigs.RAST.CDS.1587
   MetaNetX MNXR3429

92. melibiose transport via ABC system (import)
   ATP [cytosol] + H2O [cytosol] + Melibiose [extracellular space] => ADP [cytosol] + H+ [cytosol] + Melibiose [cytosol] + phosphate [cytosol]

93. L-methionyl-L-alanine transport via ABC system
   ATP [cytosol] + H2O [cytosol] + L-methionyl-L-alanine [extracellular space] => ADP [cytosol] + H+ [cytosol] + L-methionyl-L-alanine [cytosol] + phosphate [cytosol]
   Genes: ERR2221409.contigs.RAST.CDS.1928 or ERR2221409.contigs.RAST.CDS.754 or (ERR2221409.contigs.RAST.CDS.794 or ERR2221409.contigs.RAST.CDS.1911 or ERR2221409.contigs.RAST.CDS.1138)
   MetaNetX MNXR79907

94. D-methionine transport via ABC system
   ATP [cytosol] + H2O [cytosol] + D-Methionine [extracellular space] => ADP [cytosol] + H+ [cytosol] + D-Methionine [cytosol] + phosphate [cytosol]
   Genes: unknown gene and ERR2221409.contigs.RAST.CDS.1376 and ERR2221409.contigs.RAST.CDS.1378
   MetaNetX MNXR3489

95. L-methionine S-oxide transport via ABC system
   ATP [cytosol] + H2O [cytosol] + L-Methionine Sulfoxide [extracellular space] => ADP [cytosol] + H+ [cytosol] + L-Methionine Sulfoxide [cytosol] + phosphate [cytosol]
   Genes: ERR2221409.contigs.RAST.CDS.1376 and unknown gene and ERR2221409.contigs.RAST.CDS.1378
   MetaNetX MNXR3496

96. L-methionine R-oxide transport via ABC system
   ATP [cytosol] + H2O [cytosol] + L-methionine-R-sulfoxide [extracellular space] => ADP [cytosol] + H+ [cytosol] + L-methionine-R-sulfoxide [cytosol] + phosphate [cytosol]
   Genes: unknown gene and ERR2221409.contigs.RAST.CDS.1376 and ERR2221409.contigs.RAST.CDS.1378
   MetaNetX MNXR27805

97. L-methionine transport via ABC system
   ATP [cytosol] + H2O [cytosol] + L-methionine [extracellular space] => ADP [cytosol] + H+ [cytosol] + L-methionine [cytosol] + phosphate [cytosol]
   Genes: ERR2221409.contigs.RAST.CDS.1378 and ERR2221409.contigs.RAST.CDS.1376 and unknown gene
   MetaNetX MNXR3503

98. Menaquinone secretion (menaquinone 7)
   Menaquinone 7 [extracellular space] => Menaquinone 7 [cytosol]
   MetaNetX MNXR80882

99. Menaquinone Secretion/ Uptake (Menaquinone 8)
   Menaquinone 8 [cytosol] <=> Menaquinone 8 [extracellular space]

100. mannitol transport via PEP:Pyr PTS
   D-Mannitol [extracellular space] + Phosphoenolpyruvate [cytosol] => D-Mannitol 1-phosphate [cytosol] + Pyruvate [cytosol]
   Genes: unknown gene and ERR2221409.contigs.RAST.CDS.1587 and unknown genes and ERR2221409.contigs.RAST.CDS.1588
   MetaNetX MNXR38088

101. manganese transport in via proton symport
   H+ [extracellular space] + Mn2+ [extracellular space] => H+ [cytosol] + Mn2+ [cytosol]
   Genes: ERR2221409.contigs.RAST.CDS.1732
   MetaNetX MNXR69476

102. Transport of Thf, Extracellular
   5-Methyltetrahydrofolate [cytosol] => 5-Methyltetrahydrofolate [extracellular space]

103. Nicotinic acid transport by proton symport reversible
   H+ [cytosol] + Nicotinate [cytosol] <=> H+ [extracellular space] + Nicotinate [extracellular space]

104. Sodium Proton Antiporter (H:Na Is 1:1)
   H+ [extracellular space] + Sodium [cytosol] <=> H+ [cytosol] + Sodium [extracellular space]
   Genes: ERR2221409.contigs.RAST.CDS.1362 or ERR2221409.contigs.RAST.CDS.1405 or (ERR2221409.contigs.RAST.CDS.1405 and ERR2221409.contigs.RAST.CDS.1880)
   MetaNetX MNXR101803

105. Transport of Ammonium ion, EC 3.2.1.18
   Ammonium [extracellular space] <=> Ammonium [cytosol]
   MetaNetX MNXR82602

106. nitrate transport via ABC system
   ATP [cytosol] + H2O [cytosol] + Nitrate [extracellular space] => ADP [cytosol] + H+ [cytosol] + Nitrate [cytosol] + phosphate [cytosol]
   Genes: ERR2221409.contigs.RAST.CDS.559
   MetaNetX MNXR19979

107. L-norvaline transport in via proton symport
   H+ [extracellular space] + L-Norvaline [extracellular space] <=> H+ [cytosol] + L-Norvaline [cytosol]

108. O2 transport in via diffusion
   O2 [extracellular space] => O2 [cytosol]

109. Octadecanoate transport via proton symport
   H+ [extracellular space] + octadecanoate (n-C18:0) [extracellular space] => H+ [cytosol] + octadecanoate (n-C18:0) [cytosol]
   MetaNetX MNXR3943

110. Orotate Transporter
   H+ [extracellular space] + Orotate [extracellular space] => H+ [cytosol] + Orotate [cytosol]

111. Lead (Pb+2) ABC transporter
   ATP [cytosol] + H2O [cytosol] + Lead [cytosol] => ADP [cytosol] + H+ [cytosol] + Lead [extracellular space] + phosphate [cytosol]
   Genes: ERR2221409.contigs.RAST.CDS.1590 or ERR2221409.contigs.RAST.CDS.1802 or ERR2221409.contigs.RAST.CDS.1090
   MetaNetX MNXR94339

112. Phenylethylamine transport via proton symport, reversible
   H+ [extracellular space] + 2-phenylethanamine [extracellular space] <=> H+ [cytosol] + 2-phenylethanamine [cytosol]

113. L-phenylalanine reversible transport via proton symport
   H+ [extracellular space] + L-phenylalanine [extracellular space] <=> H+ [cytosol] + L-phenylalanine [cytosol]
   Genes: unknown gene and ERR2221409.contigs.RAST.CDS.360
   MetaNetX MNXR29122

114. phosphate transport via ABC system, EC 3.6.3.27
   ATP [cytosol] + H2O [cytosol] + phosphate [extracellular space] => ADP [cytosol] + H+ [cytosol] + 2 phosphate [cytosol]
   Genes: ERR2221409.contigs.RAST.CDS.1668 and ERR2221409.contigs.RAST.CDS.1669 and ERR2221409.contigs.RAST.CDS.1667 and ERR2221409.contigs.RAST.CDS.1666
   MetaNetX MNXR4293

115. Transport of Orthophosphate, EC 3.2.1.18
   H+ [extracellular space] + phosphate [extracellular space] <=> H+ [cytosol] + phosphate [cytosol]
   Genes: ERR2221409.contigs.RAST.CDS.1318
   MetaNetX MNXR4295

116. Pantothenate transport via ECF transporter
   ATP [cytosol] + H2O [cytosol] + (R)-Pantothenate [extracellular space] => ADP [cytosol] + H+ [cytosol] + phosphate [cytosol] + (R)-Pantothenate [cytosol]

117. Diphosphate export via proton symport
   H+ [cytosol] + Diphosphate [cytosol] => H+ [extracellular space] + Diphosphate [extracellular space]
   Genes: ERR2221409.contigs.RAST.CDS.1318
   MetaNetX MNXR29077

118. proline transporter
   Sodium [extracellular space] + L-proline [extracellular space] <=> Sodium [cytosol] + L-proline [cytosol]
   Genes: ERR2221409.contigs.RAST.CDS.1482
   MetaNetX MNXR4455

119. Transport of Pyridoxamine via Diffusion
   Pyridoxamine [extracellular space] <=> Pyridoxamine [cytosol]
   MetaNetX MNXR103358

120. Transport of Pyridoxine via Diffusion
   Pyridoxine [extracellular space] <=> Pyridoxine [cytosol]
   MetaNetX MNXR103364

121. Transport of Pyridoxal
   Pyridoxal [extracellular space] <=> Pyridoxal [cytosol]
   MetaNetX MNXR103370

122. raffinose transport via ABC system (import)
   ATP [cytosol] + H2O [cytosol] + Raffinose [extracellular space] => ADP [cytosol] + H+ [cytosol] + phosphate [cytosol] + Raffinose [cytosol]

123. riboflavin transport in via proton symport reversible
   H+ [extracellular space] + Riboflavin [extracellular space] <=> H+ [cytosol] + Riboflavin [cytosol]
   Genes: ERR2221409.contigs.RAST.CDS.625
   MetaNetX MNXR4624

124. L-rhamnose transport via proton symport
   H+ [extracellular space] + L-Rhamnose [extracellular space] <=> H+ [cytosol] + L-Rhamnose [cytosol]
   MetaNetX MNXR4632

125. salicin transport via PEP:Pyr PTS
   Phosphoenolpyruvate [cytosol] + Salicin [extracellular space] => Pyruvate [cytosol] + Salicin 6-phosphate [cytosol]
   Genes: ERR2221409.contigs.RAST.CDS.959 and ERR2221409.contigs.RAST.CDS.1587 and ERR2221409.contigs.RAST.CDS.959 and ERR2221409.contigs.RAST.CDS.1588 and ERR2221409.contigs.RAST.CDS.959
   MetaNetX MNXR55898

126. D sorbitol transport via PEPPyr PTS
   Phosphoenolpyruvate [cytosol] + D-glucitol [extracellular space] => Pyruvate [cytosol] + D-Sorbitol 6-phosphate [cytosol]
   Genes: ERR2221409.contigs.RAST.CDS.1587 and unknown gene and ERR2221409.contigs.RAST.CDS.1588 and unknown genes
   MetaNetX MNXR4785

127. L-serine reversible transport via proton symport
   H+ [extracellular space] + L-serine [extracellular space] <=> H+ [cytosol] + L-serine [cytosol]
   MetaNetX MNXR104352

128. sulfate transport in via proton symport
   H+ [extracellular space] + sulfate [extracellular space] <=> H+ [cytosol] + sulfate [cytosol]
   MetaNetX MNXR4870

129. spermidine transport via ABC system, EC 3.6.3.31
   ATP [cytosol] + H2O [cytosol] + Spermidine [extracellular space] => ADP [cytosol] + H+ [cytosol] + phosphate [cytosol] + Spermidine [cytosol]
   MetaNetX MNXR29075

130. stachyose transport via ABC system (import)
   ATP [cytosol] + H2O [cytosol] + Stachyose [extracellular space] => ADP [cytosol] + H+ [cytosol] + phosphate [cytosol] + Stachyose [cytosol]

131. succinate transport via proton symport
   H+ [extracellular space] + Succinate [extracellular space] <=> H+ [cytosol] + Succinate [cytosol]
   MetaNetX MNXR4949

132. sucrose transport via PEP:Pyr PTS, EC 2.7.1.69
   Phosphoenolpyruvate [cytosol] + Sucrose [extracellular space] => Pyruvate [cytosol] + Sucrose 6-phosphate [cytosol]
   Genes: unknown gene and ERR2221409.contigs.RAST.CDS.1588 and unknown gene and ERR2221409.contigs.RAST.CDS.1587
   MetaNetX MNXR4963

133. taurine transport via ABC system, EC 3.6.3.36
   ATP [cytosol] + H2O [cytosol] + Taurine [extracellular space] => ADP [cytosol] + H+ [cytosol] + phosphate [cytosol] + Taurine [cytosol]
   Genes: ERR2221409.contigs.RAST.CDS.559
   MetaNetX MNXR4988

134. Tetrahydrofolate secretion
   5,6,7,8-Tetrahydrofolate [cytosol] => 5,6,7,8-Tetrahydrofolate [extracellular space]

135. L-threonine reversible transport via proton symport
   H+ [extracellular space] + L-threonine [extracellular space] <=> H+ [cytosol] + L-threonine [cytosol]
   MetaNetX MNXR5067

136. trehalose transport via PEP:Pyr PTS, EC 2.7.1.69
   Phosphoenolpyruvate [cytosol] + Trehalose [extracellular space] => Pyruvate [cytosol] + alpha,alpha-Trehalose 6-phosphate [cytosol]
   Genes: ERR2221409.contigs.RAST.CDS.1588 and unknown gene and ERR2221409.contigs.RAST.CDS.1587 and unknown gene
   MetaNetX MNXR5126

137. L-tryptophan reversible transport via proton symport
   H+ [extracellular space] + L-tryptophan [extracellular space] <=> H+ [cytosol] + L-tryptophan [cytosol]
   Genes: ERR2221409.contigs.RAST.CDS.360
   MetaNetX MNXR5145

138. L-tyrosine reversible transport via proton symport
   H+ [extracellular space] + L-tyrosine [extracellular space] <=> H+ [cytosol] + L-tyrosine [cytosol]
   Genes: ERR2221409.contigs.RAST.CDS.360
   MetaNetX MNXR5180

139. Urea Transport via Facilitate Diffusion
   Urea [extracellular space] <=> Urea [cytosol]
   MetaNetX MNXR105156

140. L-valine transport via ABC system
   ATP [cytosol] + H2O [cytosol] + L-valine [extracellular space] => ADP [cytosol] + H+ [cytosol] + phosphate [cytosol] + L-valine [cytosol]
   Genes: ERR2221409.contigs.RAST.CDS.234 or (ERR2221409.contigs.RAST.CDS.236 or ERR2221409.contigs.RAST.CDS.235) or ERR2221409.contigs.RAST.CDS.232 or ERR2221409.contigs.RAST.CDS.233 or ERR2221409.contigs.RAST.CDS.231
   MetaNetX MNXR5322

141. L-valine reversible transport via proton symport
   H+ [extracellular space] + L-valine [extracellular space] <=> H+ [cytosol] + L-valine [cytosol]
   Genes: ERR2221409.contigs.RAST.CDS.213
   MetaNetX MNXR5323

142. xanthine transport in via proton symport
   H+ [extracellular space] + Xanthine [extracellular space] <=> H+ [cytosol] + Xanthine [cytosol]
   Genes: ERR2221409.contigs.RAST.CDS.258 or ERR2221409.contigs.RAST.CDS.1302
   MetaNetX MNXR5350

143. Xylotetraose transport via ABC system
   ATP [cytosol] + H2O [cytosol] + Xylooligosaccharide, xylotetraose [extracellular space] => ADP [cytosol] + H+ [cytosol] + phosphate [cytosol] + Xylooligosaccharide, xylotetraose [cytosol]

144. D-xylose transport via ABC system
   ATP [cytosol] + H2O [cytosol] + aldehydo-D-xylose [extracellular space] => ADP [cytosol] + H+ [cytosol] + phosphate [cytosol] + aldehydo-D-xylose [cytosol]
   MetaNetX MNXR79874

145. D-Xylose Reversible Transport
   aldehydo-D-xylose [extracellular space] <=> aldehydo-D-xylose [cytosol]
   Genes: (ERR2221409.contigs.RAST.CDS.1721 or ERR2221409.contigs.RAST.CDS.1718) or (ERR2221409.contigs.RAST.CDS.958 and unknown gene)
   MetaNetX MNXR105270

146. Major Facilitator(MFS) TCDB:2.A.1.14.6
   Chloride [extracellular space] <=> Chloride [cytosol]
   Genes: ERR2221409.contigs.RAST.CDS.1367
   MetaNetX MNXR1218

147. Release of B12 by SIMPle Diffusion
   Adenosylcobalamin [cytosol] => Adenosylcobalamin [extracellular space]

148. Transport of Adenosylcobalamin into the Intestine
   Adenosylcobalamin [extracellular space] => Adenosylcobalamin [cytosol]

149. Copper transport via ABC system, EC 3.6.3.4
   ATP [cytosol] + Cu2+ [extracellular space] + H2O [cytosol] => ADP [cytosol] + Cu2+ [cytosol] + H+ [cytosol] + phosphate [cytosol]
   Genes: ERR2221409.contigs.RAST.CDS.1590 or ERR2221409.contigs.RAST.CDS.1802 or ERR2221409.contigs.RAST.CDS.1090
   MetaNetX MNXR19990

150. Copper export via ATPase, EC 3.6.3, 3.6.3.4
   ATP [cytosol] + Cu2+ [cytosol] + H2O [cytosol] => ADP [cytosol] + Cu2+ [extracellular space] + H+ [cytosol] + phosphate [cytosol]
   Genes: ERR2221409.contigs.RAST.CDS.1090 or ERR2221409.contigs.RAST.CDS.1590 or ERR2221409.contigs.RAST.CDS.1802
   MetaNetX MNXR19990

151. magnesium transport via ABC system, EC 3.6.3.2
   ATP [cytosol] + H2O [cytosol] + magnesium [extracellular space] => ADP [cytosol] + H+ [cytosol] + magnesium [cytosol] + phosphate [cytosol]
   MetaNetX MNXR3513

152. magnesium transport in/out via permease (no H+)
   magnesium [cytosol] <=> magnesium [extracellular space]
   Genes: ERR2221409.contigs.RAST.CDS.855
   MetaNetX MNXR3516

153. D-ribose transport out via ABC system
   ATP [cytosol] + H2O [cytosol] + D-ribose [cytosol] => ADP [cytosol] + H+ [cytosol] + phosphate [cytosol] + D-ribose [extracellular space]
   Genes: unknown genes and ERR2221409.contigs.RAST.CDS.633
   MetaNetX MNXR69860

154. D-ribose transport via ABC system, EC 3.6.3.17
   ATP [cytosol] + H2O [cytosol] + D-ribose [extracellular space] => ADP [cytosol] + H+ [cytosol] + phosphate [cytosol] + D-ribose [cytosol]
   Genes: unknown genes and ERR2221409.contigs.RAST.CDS.633 and unknown gene
   MetaNetX MNXR69860

155. thiamine transport via ABC system
   ATP [cytosol] + H2O [cytosol] + Thiamin [extracellular space] => ADP [cytosol] + H+ [cytosol] + phosphate [cytosol] + Thiamin [cytosol]
   Genes: (unknown gene and ERR2221409.contigs.RAST.CDS.1640 and unknown gene) or (ERR2221409.contigs.RAST.CDS.1837 and ERR2221409.contigs.RAST.CDS.1836 and unknown gene)
   MetaNetX MNXR5051

156. Thiamine export via diffusion
   Thiamin [cytosol] => Thiamin [extracellular space]